L-kynurenine degradation in Meiothermus luteus

Class: Amino-acid degradation. Proteins placed by automatic annotation (unreviewed entries).

Sub-pathway: L-alanine and anthranilate from L-kynurenine
Step 1 of 1: kynureninase (EC 3.7.1.3). Genes: kynU (Mlute_01056, A0A399ETS8)
  L-kynurenine + H2O = anthranilate + L-alanine + H(+) [RHEA:16813]
  3-hydroxy-L-kynurenine + H2O = 3-hydroxyanthranilate + L-alanine + H(+) [RHEA:25143]
